TRIM17: predicted functional interactions
Reactome functional interaction network. Organism: Homo sapiens.

TRIM17 has a predicted functional interaction (classifier score) with TRIM2 (0.89), TRIM41 (0.93), TRIM44 (0.88), UBE2D2 (0.91), UBE2D3 (0.91), UBE2D4 (0.91), UBE2H (0.91).